AGORA2 Tetragenococcus koreensis NBRC 106072: Aminosugar metabolism
Organism: Tetragenococcus koreensis NBRC 106072
13 reactions and 17 genes.

- N,N-diacetylchitobiose + Water ⇌ 2 N-acetyl-D-glucosamine in the cytosol. Hexosaminidase (EC 3.2.1.52), encoded by Tetragenococcus_koreensis_NBRC_106072__.RAST.CDS.443 or Tetragenococcus_koreensis_NBRC_106072__.RAST.CDS.1606.
- N-acetyl-D-glucosamine + ATP → N-acetyl-D-glucosamine 6-phosphate(2-) + ADP + proton in the cytosol. N-Acetylglucosamine Kinase (EC 2.7.1.59), no gene assigned.
- N-acetyl-D-glucosamine 6-phosphate(2-) + Water → Acetate + D-Glucosamine 6-phosphate in the cytosol. N-Acetylglucosamine-6-Phosphate Deacetylase (EC 3.5.1.25), encoded by Tetragenococcus_koreensis_NBRC_106072__.RAST.CDS.1337.
- D-Glucosamine 6-phosphate + Water → D-Fructose 6-phosphate + Ammonium in the cytosol. Glucosamine-6-Phosphate Deaminase (EC 3.5.99.6), encoded by Tetragenococcus_koreensis_NBRC_106072__.RAST.CDS.1562.
- D-Fructose 6-phosphate + L-glutamine → D-Glucosamine 6-phosphate + L-glutamate in the cytosol. Glutamine-Fructose-6-Phosphate Transaminase (EC 2.6.1.16), encoded by Tetragenococcus_koreensis_NBRC_106072__.RAST.CDS.1041.
- N-acetyl-D-mannosamine 6-phosphate(2-) ⇌ N-acetyl-D-glucosamine 6-phosphate(2-) in the cytosol. N-acetylmannosamine 6-phosphate epimerase (EC 5.1.3.9), encoded by Tetragenococcus_koreensis_NBRC_106072__.RAST.CDS.1999 or Tetragenococcus_koreensis_NBRC_106072__.RAST.CDS.1660.
- N-Acetyl-D-glucosamine 1-phosphate + proton + UTP → Diphosphate + UDP-N-acetyl-alpha-D-glucosamine(2-) in the cytosol. UDP-N-Acetylglucosamine Diphosphorylase (EC 2.7.7.23), encoded by Tetragenococcus_koreensis_NBRC_106072__.RAST.CDS.232 and Tetragenococcus_koreensis_NBRC_106072__.RAST.CDS.232.
- UDP-N-acetyl-alpha-D-glucosamine(2-) ⇌ UDP-N-acetyl-D-mannosamine in the cytosol. UDP-N-acetylglucosamine 2-epimerase (EC 5.1.3.14), encoded by Tetragenococcus_koreensis_NBRC_106072__.RAST.CDS.1418.
- UDP-N-acetyl-D-mannosamine + Undecaprenyl diphospho N-acetyl-glucosamine ⇌ N-Acetyl-beta-D-mannosaminyl-1,4-N-acetyl-D- glucosaminyldiphosphoundecaprenol + proton + UDP in the cytosol. beta-1,4-N-acetylmannosaminyltransferase (EC 2.4.1.187), encoded by Tetragenococcus_koreensis_NBRC_106072__.RAST.CDS.386.
- Water + UDP-N-acetyl-alpha-D-glucosamine(2-) ⇌ N-acetyl-D-mannosamine + proton + UDP in the cytosol. UDP-N-acetyl-D-glucosamine 2-epimerase (Hydrolysis) (EC 3.2.1.183, 5.1.3.14, 5.1.3.7), encoded by Tetragenococcus_koreensis_NBRC_106072__.RAST.CDS.1418.
- N-acetyl-D-mannosamine + ATP → N-acetyl-D-mannosamine 6-phosphate(2-) + ADP + proton in the cytosol. N-Acetyl-D-Mannosamine Kinase (EC 2.7.1.60), encoded by Tetragenococcus_koreensis_NBRC_106072__.RAST.CDS.194 or Tetragenococcus_koreensis_NBRC_106072__.RAST.CDS.2019.
- UDP-N-acetyl-alpha-D-glucosamine(2-) ⇌ UDP-N-acetyl-D-galactosamine(2-) in the cytosol. UDP-N-Acetylglucosamine 4-Epimerase (EC 5.1.3.7), encoded by Tetragenococcus_koreensis_NBRC_106072__.RAST.CDS.538 or Tetragenococcus_koreensis_NBRC_106072__.RAST.CDS.2085 or Tetragenococcus_koreensis_NBRC_106072__.RAST.CDS.482.
- Phosphoenolpyruvate + UDP-N-acetyl-alpha-D-glucosamine(2-) ⇌ hydrogenphosphate + UDP-N-acetyl-3-O-(1-carboxyvinyl)-D-glucosamine in the cytosol. UDP-N-acetylglucosamine 1-carboxyvinyltransferase (EC 2.5.1.7), encoded by Tetragenococcus_koreensis_NBRC_106072__.RAST.CDS.1948 or Tetragenococcus_koreensis_NBRC_106072__.RAST.CDS.1116.

Genes: Tetragenococcus_koreensis_NBRC_106072__.RAST.CDS.1337, Tetragenococcus_koreensis_NBRC_106072__.RAST.CDS.443, Tetragenococcus_koreensis_NBRC_106072__.RAST.CDS.1606, Tetragenococcus_koreensis_NBRC_106072__.RAST.CDS.1999, Tetragenococcus_koreensis_NBRC_106072__.RAST.CDS.1660, Tetragenococcus_koreensis_NBRC_106072__.RAST.CDS.194, Tetragenococcus_koreensis_NBRC_106072__.RAST.CDS.2019, Tetragenococcus_koreensis_NBRC_106072__.RAST.CDS.1562, Tetragenococcus_koreensis_NBRC_106072__.RAST.CDS.1041, Tetragenococcus_koreensis_NBRC_106072__.RAST.CDS.386, Tetragenococcus_koreensis_NBRC_106072__.RAST.CDS.1418, Tetragenococcus_koreensis_NBRC_106072__.RAST.CDS.538, Tetragenococcus_koreensis_NBRC_106072__.RAST.CDS.2085, Tetragenococcus_koreensis_NBRC_106072__.RAST.CDS.482, Tetragenococcus_koreensis_NBRC_106072__.RAST.CDS.1948, Tetragenococcus_koreensis_NBRC_106072__.RAST.CDS.1116, Tetragenococcus_koreensis_NBRC_106072__.RAST.CDS.232